Reactions with no subsystem in Marinomonas fungiae JCM 18476
Subsystem of EMBL GEMs Marinomonas fungiae JCM 18476, a genome-scale metabolic model of Marinomonas fungiae JCM 18476. It holds 15 reactions and 8 genes.

1. Alcohol dehydrogenase (propanol), EC 1.1.1.202
   NAD+ + 1-Propanol ⇌ H+ + NADH + Propanal  (cytosol)
   Genes: WP_055462156.1

2. CYSS2, EC 2.5.1.47
   O-Acetyl-L-serine + Thiosulfate → Acetate + S-Sulfo-L-cysteine  (cytosol)
   Genes: WP_055463722.1

3. Glutaredoxin reductase, EC 1.8.4.2
   Glutaredoxin (oxidized) + 2 Reduced glutathione → Glutaredoxin (reduced) + Oxidized glutathione  (cytosol)
   Genes: WP_055461651.1 or WP_055462026.1

4. HOPNTAL3, EC 4.1.3.39
   4-Hydroxy-2-oxopentanoate → Acetaldehyde + Pyruvate  (cytosol)

5. 3-ketoacyl-CoA thiolase, EC 2.3.1.9
   3-Oxohexanoyl-CoA + CoA → Acetyl-CoA + Butanoyl-CoA  (cytosol)
   Genes: WP_055463254.1

6. 3-ketoacyl-CoA thiolase, EC 2.3.1.9
   3-Oxooctanoyl-CoA + CoA → Acetyl-CoA + Hexanoyl-CoA (n-C6:0CoA)  (cytosol)
   Genes: WP_055463254.1

7. 3-ketoacyl-CoA thiolase, EC 2.3.1.9
   3-Oxodecanoyl-CoA + CoA → Acetyl-CoA + Octanoyl-CoA (n-C8:0CoA)  (cytosol)
   Genes: WP_055463254.1

8. 3-ketoacyl-CoA thiolase, EC 2.3.1.9
   3-Oxododecanoyl-CoA + CoA → Acetyl-CoA + Decanoyl-CoA (n-C10:0CoA)  (cytosol)
   Genes: WP_055463254.1

9. 3-ketoacyl-CoA thiolase, EC 2.3.1.9
   3-Oxotetradecanoyl-CoA + CoA → Acetyl-CoA + Dodecanoyl-CoA (n-C12:0CoA)  (cytosol)
   Genes: WP_055463254.1

10. 3-ketoacyl-CoA thiolase, EC 2.3.1.9
   3-Oxohexadecanoyl-CoA + CoA → Acetyl-CoA + Tetradecanoyl-CoA (n-C14:0CoA)  (cytosol)
   Genes: WP_055463254.1

11. Nicotinate phosphoribosyltransferase
   Nicotinate D-ribonucleotide + Diphosphate ⇌ H+ + Nicotinate + 5-Phospho-alpha-D-ribose 1-diphosphate  (cytosol)

12. Phosphoglucosamine mutase, EC 5.4.2.10
   D-Glucosamine 6-phosphate → D-Glucosamine 1-phosphate  (cytosol)
   Genes: WP_055461769.1

13. Phosphoglycerate mutase, EC 5.4.2.12
   3-Phospho-D-glycerate ⇌ D-Glycerate 2-phosphate  (cytosol)
   Genes: WP_055463162.1

14. Succinyldiaminopimelate transaminase, EC 2.6.1.17
   L-Glutamate + N-Succinyl-2-L-amino-6-oxoheptanedioate → 2-Oxoglutarate + N-Succinyl-LL-2,6-diaminoheptanedioate  (cytosol)
   Genes: WP_055463648.1

15. Biomass reaction
   0.000215957 10-Formyltetrahydrofolate + 0.497466 L-Alanine + 0.000215957 S-Adenosyl-L-methionine + 0.286451 L-Arginine + 0.233442 L-Asparagine + 0.233442 L-Aspartate + 52.4155 ATP + 0.00504062 Calcium + 0.00504062 Chloride + 0.000557809 CoA + 9.68419e-05 Co2+ + 0.129292 CTP + 0.000686609 Cu2+ + 0.0886878 L-Cysteine + 0.0253397 DATP + 0.0261638 DCTP + 0.0261638 DGTP + 0.0253397 DTTP + 0.000215957 FAD + 0.00650293 Fe2+ + 0.00756142 Fe3+ + 0.254849 L-Glutamine + 0.254849 L-Glutamate + 0.59329 Glycine + 0.208303 GTP + 47.0666 H2O + 0.0917461 L-Histidine + 0.281354 L-Isoleucine + 0.189029 Potassium + 0.436303 L-Leucine + 0.332324 L-Lysine + 0.148832 L-Methionine + 0.00840103 Magnesium + 0.000215957 5,10-Methylenetetrahydrofolate + 0.000669178 Mn2+ + 9.68419e-05 Menaquinol 8 + 0.00177318 NAD+ + 0.000432883 NADP+ + 0.179414 L-Phenylalanine + 0.214074 L-Proline + 0.000215957 Pyridoxal 5'-phosphate + 0.000215957 Riboflavin + 0.208977 L-Serine + 0.004201 Sulfate + 0.000215957 5,6,7,8-Tetrahydrofolate + 0.000215957 Thiamine diphosphate + 0.245675 L-Threonine + 0.0550478 L-Tryptophan + 0.133541 L-Tyrosine + 0.0968419 Undecaprenyl-diphospho-N-acetylmuramoyl-(N-acetylglucosamine)-L-ala-D-glu-meso-2,6-diaminopimeloyl-D-ala-D-ala + 0.139553 UTP + 0.409798 L-Valine + 0.000330231 Zinc → 52.2462 ADP + 52.2462 H+ + 52.242 Phosphate + 0.749462 Diphosphate  (cytosol)